Organism: Decorospora gaudefroyi. Proteins placed by automatic annotation (unreviewed entries).

Other members. Genes: BDW02DRAFT_592946 (A0A6A5JWH0)

Pathway: L-alanine degradation via transaminase pathway (amino-acid degradation) in Decorospora gaudefroyi.
